L-tryptophan biosynthesis in Pseudoduganella ginsengisoli

Class: Amino-acid biosynthesis. Proteins placed by automatic annotation (unreviewed entries).

Sub-pathway: L-tryptophan from chorismate
Step 1 of 5: anthranilate synthase (EC 4.1.3.27). Genes: trpE (GM668_28990, A0A6L6Q8Y5)
  chorismate + L-glutamine = anthranilate + pyruvate + L-glutamate + H(+) [RHEA:21732]
Step 2 of 5: anthranilate phosphoribosyltransferase (EC 2.4.2.18). Genes: trpD (GM668_29000, A0A6L6QA57)
  N-(5-phospho-beta-D-ribosyl)anthranilate + diphosphate = 5-phospho-alpha-D-ribose 1-diphosphate + anthranilate [RHEA:11768]
Step 3 of 5: phosphoribosylanthranilate isomerase (EC 5.3.1.24). Genes: trpF (GM668_12115, A0A6L6PZ33)
  N-(5-phospho-beta-D-ribosyl)anthranilate = 1-(2-carboxyphenylamino)-1-deoxy-D-ribulose 5-phosphate [RHEA:21540]
Step 4 of 5: indole-3-glycerol-phosphate synthase (EC 4.1.1.48). Genes: trpC (GM668_29010, A0A6L6Q9I3)
  1-(2-carboxyphenylamino)-1-deoxy-D-ribulose 5-phosphate + H(+) = (1S,2R)-1-C-(indol-3-yl)glycerol 3-phosphate + CO2 + H2O [RHEA:23476]
Step 5 of 5: tryptophan synthase (EC 4.2.1.20). Genes: trpA (GM668_12105, A0A6L6PZL7), trpB (GM668_12110, A0A6L6Q007)
  (1S,2R)-1-C-(indol-3-yl)glycerol 3-phosphate + L-serine = D-glyceraldehyde 3-phosphate + L-tryptophan + H2O [RHEA:10532]
